MapMan bin: Protein biosynthesis > ribosome biogenesis > small ribosomal subunit (SSU) > SSU proteome > component RACK1
Species: Cucumis sativus
Database: MapMan bin assignment (MapMan store resource 536)
Identifier: 17.1.3.1.33
Parent bin: Protein biosynthesis > ribosome biogenesis > small ribosomal subunit (SSU) > SSU proteome

Genes assigned to this bin (1):
- csav3_1g004120
